# Folate biosynthesis - Massilia oculi
KEGG pathway mtim00790
Organism: Massilia oculi (Prokaryotes > Bacteria > Betaproteobacteria > Massilia)
Genes are placed on KEGG's reference pathway by orthology. The organism may not use every step.
Class: Metabolism > Metabolism of cofactors and vitamins

## Tetrahydrofolate biosynthesis, GTP => THF (module M00126, complete in this genome)
1) GTP => Formamidopyrimidine nucleoside triphosphate. GTP + H2O <=> Formamidopyrimidine nucleoside triphosphate (R00428, EC 3.5.4.16). Catalysed by GTP cyclohydrolase IA: folE (DIR46_14815).
2) Formamidopyrimidine nucleoside triphosphate => 2,5-Diaminopyrimidine nucleoside triphosphate. Formamidopyrimidine nucleoside triphosphate + H2O <=> 2,5-Diaminopyrimidine nucleoside triphosphate + Formate (R05046, EC 3.5.4.16). Catalysed by GTP cyclohydrolase IA: folE.
3) 2,5-Diaminopyrimidine nucleoside triphosphate <=> 2,5-Diamino-6-(5'-triphosphoryl-3',4'-trihydroxy-2'-oxopentyl)-amino-4-oxopyrimidine (R05048, EC 3.5.4.16). Catalysed by GTP cyclohydrolase IA: folE.
4) 2,5-Diamino-6-(5'-triphosphoryl-3',4'-trihydroxy-2'-oxopentyl)-amino-4-oxopyrimidine => 7,8-Dihydroneopterin 3'-triphosphate. 7,8-Dihydroneopterin 3'-triphosphate + H2O <=> 2,5-Diamino-6-(5'-triphosphoryl-3',4'-trihydroxy-2'-oxopentyl)-amino-4-oxopyrimidine (R04639, EC 3.5.4.16). Catalysed by GTP cyclohydrolase IA: folE.
5) 7,8-Dihydroneopterin 3'-triphosphate => Dihydroneopterin phosphate. 7,8-Dihydroneopterin 3'-triphosphate + H2O <=> Dihydroneopterin phosphate + Diphosphate (R04638, EC 3.6.1.67). Catalysed by dihydroneopterin triphosphate diphosphatase: DIR46_11360.
6) Dihydroneopterin phosphate => 7,8-Dihydroneopterin. Reaction R04621. No gene is listed for this step.
- Alternative to steps 5-6: 7,8-Dihydroneopterin 3'-triphosphate => 7,8-Dihydroneopterin. 7,8-Dihydroneopterin 3'-triphosphate + 3 H2O <=> 7,8-Dihydroneopterin + 3 Orthophosphate (R04620, EC 3.1.3.1). Catalysed by alkaline phosphatase: DIR46_17005, DIR46_17010; alkaline phosphatase D: DIR46_25370.
7) 7,8-Dihydroneopterin => 6-(Hydroxymethyl)-7,8-dihydropterin. 7,8-Dihydroneopterin <=> Glycolaldehyde + 6-(Hydroxymethyl)-7,8-dihydropterin (R03504, EC 4.1.2.25). Catalysed by 7,8-dihydroneopterin aldolase/epimerase/oxygenase: DIR46_12400.
8) 6-(Hydroxymethyl)-7,8-dihydropterin => 6-Hydroxymethyl-7,8-dihydropterin diphosphate. ATP + 6-(Hydroxymethyl)-7,8-dihydropterin <=> AMP + 6-Hydroxymethyl-7,8-dihydropterin diphosphate (R03503, EC 2.7.6.3). Catalysed by 2-amino-4-hydroxy-6-hydroxymethyldihydropteridine diphosphokinase: folK (DIR46_16035).
9) From the product of step 7: 6-(Hydroxymethyl)-7,8-dihydropterin => Dihydropteroate. 6-(Hydroxymethyl)-7,8-dihydropterin + 4-Aminobenzoate <=> Dihydropteroate + H2O (R03066, EC 2.5.1.15). Catalysed by dihydropteroate synthase: folP (DIR46_03640).
10) From the product of step 8: 6-Hydroxymethyl-7,8-dihydropterin diphosphate => Dihydropteroate. 6-Hydroxymethyl-7,8-dihydropterin diphosphate + 4-Aminobenzoate <=> Diphosphate + Dihydropteroate (R03067, EC 2.5.1.15). Catalysed by dihydropteroate synthase: folP.
11) Dihydropteroate => Dihydrofolate. ATP + Dihydropteroate + L-Glutamate <=> ADP + Orthophosphate + Dihydrofolate (R02237, EC 6.3.2.12, 6.3.2.17). Catalysed by dihydrofolate synthase / folylpolyglutamate synthase: DIR46_20445.
12) Dihydrofolate <=> Tetrahydrofolate. Tetrahydrofolate + NAD+ <=> Dihydrofolate + NADH + H+ (R00936, EC 1.5.1.3). Catalysed by dihydrofolate reductase: DIR46_01515. Alternatively: Tetrahydrofolate + NADP+ <=> Dihydrofolate + NADPH + H+ (R00939, EC 1.5.1.3). Catalysed by dihydrofolate reductase: DIR46_01515.

## PreQ1 biosynthesis, GTP => 7-Aminomethyl-7-deazaguanine (module M00988, complete in this genome)
1) GTP => Formamidopyrimidine nucleoside triphosphate. Reaction R00428 (folE), as in step 1 of module M00126.
2) Formamidopyrimidine nucleoside triphosphate => 2,5-Diaminopyrimidine nucleoside triphosphate. Reaction R05046 (folE), as in step 2 of module M00126.
3) 2,5-Diaminopyrimidine nucleoside triphosphate => 2,5-Diamino-6-(5'-triphosphoryl-3',4'-trihydroxy-2'-oxopentyl)-amino-4-oxopyrimidine. Reaction R05048 (folE), as in step 3 of module M00126.
4) 2,5-Diamino-6-(5'-triphosphoryl-3',4'-trihydroxy-2'-oxopentyl)-amino-4-oxopyrimidine => 7,8-Dihydroneopterin 3'-triphosphate. Reaction R04639 (folE), as in step 4 of module M00126.
5) 7,8-Dihydroneopterin 3'-triphosphate => 6-Carboxy-5,6,7,8-tetrahydropterin. 7,8-Dihydroneopterin 3'-triphosphate + H2O <=> 6-Carboxy-5,6,7,8-tetrahydropterin + Acetaldehyde + Triphosphate (R09959, EC 4.1.2.50). Catalysed by 6-pyruvoyltetrahydropterin/6-carboxytetrahydropterin synthase: queD (DIR46_25905).
6) 6-Carboxy-5,6,7,8-tetrahydropterin => 7-Carboxy-7-carbaguanine. 6-Carboxy-5,6,7,8-tetrahydropterin <=> 7-Carboxy-7-carbaguanine + Ammonia (R10002, EC 4.3.99.3). Catalysed by 7-carboxy-7-deazaguanine synthase: queE (DIR46_25900).
7) 7-Carboxy-7-carbaguanine => 7-Cyano-7-carbaguanine. 2 ATP + Ammonia + 7-Carboxy-7-carbaguanine <=> 2 AMP + 2 Diphosphate + 7-Cyano-7-carbaguanine (R09978, EC 6.3.4.20). Catalysed by 7-cyano-7-deazaguanine synthase: queC (DIR46_10965).
8) 7-Cyano-7-carbaguanine => 7-Aminomethyl-7-carbaguanine. 7-Aminomethyl-7-carbaguanine + 2 NADP+ <=> 7-Cyano-7-carbaguanine + 2 NADPH + 2 H+ (R07605, EC 1.7.1.13). Catalysed by 7-cyano-7-deazaguanine reductase: DIR46_11480.

## Molybdenum cofactor biosynthesis, GTP => molybdenum cofactor (module M00880, complete in this genome)
1) GTP => (8S)-3',8-Cyclo-7,8-dihydroguanosine 5'-triphosphate. GTP + S-Adenosyl-L-methionine + Reduced acceptor <=> (8S)-3',8-Cyclo-7,8-dihydroguanosine 5'-triphosphate + 5'-Deoxyadenosine + L-Methionine + Acceptor (R09394, EC 4.1.99.22). Catalysed by GTP 3',8-cyclase: moaA (DIR46_19095).
2) (8S)-3',8-Cyclo-7,8-dihydroguanosine 5'-triphosphate => Precursor Z. (8S)-3',8-Cyclo-7,8-dihydroguanosine 5'-triphosphate + H2O <=> Precursor Z + Diphosphate (R11372, EC 4.6.1.17). Catalysed by cyclic pyranopterin monophosphate synthase: moaC (DIR46_16145).
3) Precursor Z => Molybdopterin. Precursor Z + 2 Thiocarboxy-[sulfur-carrier protein] <=> Molybdopterin + 2 Sulfur-carrier protein (R09395, EC 2.8.1.12). Catalysed by molybdopterin synthase catalytic subunit: DIR46_22500.
4) Molybdopterin => Adenylated molybdopterin. ATP + Molybdopterin <=> Diphosphate + Adenylated molybdopterin (R09726, EC 2.7.7.75). Catalysed by molybdopterin adenylyltransferase: DIR46_16760.
5) Adenylated molybdopterin => Molybdoenzyme molybdenum cofactor. Adenylated molybdopterin + Molybdate <=> Molybdoenzyme molybdenum cofactor + AMP + H2O (R09735, EC 2.10.1.1). Catalysed by molybdopterin molybdotransferase: DIR46_01260, mobA (DIR46_19090).

## Further reactions
- GTP => 2,5-Diamino-6-(5-phospho-D-ribosylamino)pyrimidin-4(3H)-one. GTP + 4 H2O <=> Formate + 2,5-Diamino-6-(5-phospho-D-ribosylamino)pyrimidin-4(3H)-one + 2 Orthophosphate (R00425, EC 3.5.4.25). Catalysed by GTP cyclohydrolase II: ribA (DIR46_21685); 3,4-dihydroxy 2-butanone 4-phosphate synthase / GTP cyclohydrolase II: ribB (DIR46_04910).
- 7,8-Dihydroneopterin 3'-triphosphate => 6-Pyruvoyltetrahydropterin. 7,8-Dihydroneopterin 3'-triphosphate <=> 6-Pyruvoyltetrahydropterin + Triphosphate (R04286, EC 4.2.3.12). Catalysed by 6-pyruvoyltetrahydropterin/6-carboxytetrahydropterin synthase: queD.
- 7,8-Dihydroneopterin => 7,8-Dihydroxanthopterin. 7,8-Dihydroneopterin + Oxygen <=> 7,8-Dihydroxanthopterin + Formate + Glycolaldehyde (R11037, EC 1.13.11.81). Catalysed by 7,8-dihydroneopterin aldolase/epimerase/oxygenase: DIR46_12400.
- 7,8-Dihydroneopterin <=> 7,8-Dihydromonapterin (R11073, EC 5.1.99.8). Catalysed by 7,8-dihydroneopterin aldolase/epimerase/oxygenase: DIR46_12400.
- Dihydrofolate <=> Folate. Dihydrofolate + NAD+ <=> Folate + NADH + H+ (R02235, EC 1.5.1.3). Catalysed by dihydrofolate reductase: DIR46_01515.
- Folate => Tetrahydrofolate. Tetrahydrofolate + 2 NAD+ <=> Folate + 2 NADH + 2 H+ (R00937, EC 1.5.1.3). Catalysed by dihydrofolate reductase: DIR46_01515.
- Tetrahydrofolate <=> THF-L-glutamate. ATP + Tetrahydrofolate + L-Glutamate <=> ADP + Orthophosphate + THF-L-glutamate (R00942, EC 6.3.2.17). Catalysed by dihydrofolate synthase / folylpolyglutamate synthase: DIR46_20445.
- Folate => Tetrahydrofolate. Tetrahydrofolate + 2 NADP+ <=> Folate + 2 NADPH + 2 H+ (R00940, EC 1.5.1.3). Catalysed by dihydrofolate reductase: DIR46_01515.
- Dihydrofolate <=> Folate. Dihydrofolate + NADP+ <=> Folate + NADPH + H+ (R02236, EC 1.5.1.3). Catalysed by dihydrofolate reductase: DIR46_01515.
- 4a-Hydroxytetrahydrobiopterin => Dihydrobiopterin. 4a-Hydroxytetrahydrobiopterin <=> Dihydrobiopterin + H2O (R04734, EC 4.2.1.96). Catalysed by 4a-hydroxytetrahydrobiopterin dehydratase: DIR46_05190.
- 7,8-Dihydrobiopterin => Tetrahydrobiopterin. Tetrahydrobiopterin + NADP+ <=> 7,8-Dihydrobiopterin + NADPH + H+ (R11765, EC 1.5.1.3). Catalysed by dihydrofolate reductase: DIR46_01515.
- Molybdoenzyme molybdenum cofactor => Cytidylyl molybdenum cofactor. Molybdoenzyme molybdenum cofactor + CTP <=> Cytidylyl molybdenum cofactor + Diphosphate (R11582, EC 2.7.7.76). Catalysed by molybdenum cofactor cytidylyltransferase: DIR46_10515.
- Chorismate => 4-Amino-4-deoxychorismate. Chorismate + L-Glutamine <=> 4-Amino-4-deoxychorismate + L-Glutamate (R01716, EC 2.6.1.85). Catalysed by para-aminobenzoate synthetase / 4-amino-4-deoxychorismate lyase: pabB (DIR46_13515).
- 4-Amino-4-deoxychorismate => 4-Aminobenzoate. 4-Amino-4-deoxychorismate <=> 4-Aminobenzoate + Pyruvate (R05553, EC 4.1.3.38). Catalysed by para-aminobenzoate synthetase / 4-amino-4-deoxychorismate lyase: pabB.
- THF-polyglutamate <=> THF-polyglutamate. ATP + THF-polyglutamate(n) + L-Glutamate <=> ADP + Orthophosphate + THF-polyglutamate(n+1) (R04241, EC 6.3.2.17). Catalysed by dihydrofolate synthase / folylpolyglutamate synthase: DIR46_20445.

## Modules complete in this genome
- Tetrahydrofolate biosynthesis, GTP => THF (M00126)
- Molybdenum cofactor biosynthesis, GTP => molybdenum cofactor (M00880)
- PreQ1 biosynthesis, GTP => 7-Aminomethyl-7-deazaguanine (M00988)
